PWY-5386-1 in Roseitalea porphyridii
Subsystem of Roseitalea-porphyridii (paromita98/RECONSTRUCTION-OF-GENOME-SCALE-METABOLIC-MODEL), a genome-scale metabolic model of Roseitalea porphyridii. It holds 4 reactions and 4 genes.

- H2O + (R)-S-Lactoylglutathione => H+ + GSH + D-Lactate in the cytosol. (R)-S-Lactoylglutathione hydrolase (EC 3.1.2.6, 3.1.2.8), encoded by NZ_CP036532_1_121202_120447 or NZ_CP036532_1_2807967_2807344.
- (R)-S-Lactoylglutathione <=> GSH + 2-Oxopropanal in the cytosol. (R)-S-Lactoylglutathione methylglyoxal-lyase (isomerizing) (EC 4.4.1.5), no gene assigned.
- 2 Cytochrome c3+ + D-Lactate => 2 H+ + Pyruvate + 2 Cytochrome c2+ in the cytosol. (R)-Lactate:ferricytochrome-c 2-oxidoreductase (EC 1.1.2.4), encoded by NZ_CP036532_1_494300_493182 and NZ_CP036532_1_495820_494390.
- H2O + S-(2-Hydroxyacyl)glutathione => GSH + 2-Hydroxy carboxylate in the cytosol. S-(2-Hydroxyacyl)glutathione hydrolase (EC 3.1.2.6, 3.1.2.8), encoded by NZ_CP036532_1_121202_120447 or NZ_CP036532_1_2807967_2807344.

Genes: NZ_CP036532_1_494300_493182, NZ_CP036532_1_495820_494390, NZ_CP036532_1_121202_120447, NZ_CP036532_1_2807967_2807344